A KEGG organism pathway
Organism: Exiguobacterium antarcticum (Prokaryotes > Bacteria > Bacilli > Exiguobacterium)
Genes are placed on KEGG's reference pathway by orthology. The organism may not use every step.

Reactions
  Pyruvate => (S)-2-Acetolactate. (S)-2-Acetolactate + CO2 <=> 2 Pyruvate (R00226, EC 2.2.1.6). Catalysed by acetolactate synthase I/II/III large subunit: Eab7_0247, alsS (Eab7_2107).
  3-Methyl-2-oxobutanoic acid => L-Valine. L-Valine + 2-Oxoglutarate <=> 3-Methyl-2-oxobutanoic acid + L-Glutamate (R01214, EC 2.6.1.42). Catalysed by branched-chain amino acid aminotransferase: ilvK (Eab7_0467).
  2-Oxobutanoate => (S)-2-Aceto-2-hydroxybutanoate. Pyruvate + 2-Oxobutanoate <=> (S)-2-Aceto-2-hydroxybutanoate + CO2 (R08648, EC 2.2.1.6). Catalysed by acetolactate synthase I/II/III large subunit: Eab7_0247, alsS.
  (S)-3-Methyl-2-oxopentanoic acid => L-Isoleucine. L-Isoleucine + 2-Oxoglutarate <=> (S)-3-Methyl-2-oxopentanoic acid + L-Glutamate (R02199, EC 2.6.1.42). Catalysed by branched-chain amino acid aminotransferase: ilvK.
  3-Methyl-2-oxobutanoic acid => L-Valine. L-Valine + H2O + NAD+ <=> 3-Methyl-2-oxobutanoic acid + Ammonia + NADH + H+ (R01434, EC 1.4.1.9). Catalysed by leucine dehydrogenase: Eab7_0886.
  (S)-3-Methyl-2-oxopentanoic acid => L-Isoleucine. L-Isoleucine + NAD+ + H2O <=> (S)-3-Methyl-2-oxopentanoic acid + Ammonia + NADH + H+ (R02196, EC 1.4.1.9). Catalysed by leucine dehydrogenase: Eab7_0886.
  L-Leucine <=> 4-Methyl-2-oxopentanoate. L-Leucine + H2O + NAD+ <=> 4-Methyl-2-oxopentanoate + Ammonia + NADH + H+ (R01088, EC 1.4.1.9). Catalysed by leucine dehydrogenase: Eab7_0886.
  L-Leucine <=> 4-Methyl-2-oxopentanoate. L-Leucine + 2-Oxoglutarate <=> 4-Methyl-2-oxopentanoate + L-Glutamate (R01090, EC 2.6.1.42). Catalysed by branched-chain amino acid aminotransferase: ilvK.

This pathway is Valine, leucine and isoleucine biosynthesis - Exiguobacterium antarcticum.
KEGG pathway ean00290
Class: Metabolism > Amino acid metabolism
